Peptidoglycan biosynthesis in Novosphingobium fuchskuhlense

Class: Cell wall biogenesis. Proteins placed by automatic annotation (unreviewed entries).

Member: D-alanine--D-alanine ligase (EC 6.3.2.4). Genes: ddl (AQZ52_15390, A0A117USV5)
  2 D-alanine + ATP = D-alanyl-D-alanine + ADP + phosphate + H(+) [RHEA:11224]
Member: UDP-N-acetylmuramate dehydrogenase (EC 1.3.1.98). Genes: murB (AQZ52_15385, A0A124JTW4)
  UDP-N-acetyl-alpha-D-muramate + NADP(+) = UDP-N-acetyl-3-O-(1-carboxyvinyl)-alpha-D-glucosamine + NADPH + H(+) [RHEA:12248]
Member: glutamate racemase (EC 5.1.1.3). Genes: murI (AQZ52_11895, A0A117UV11)
  L-glutamate = D-glutamate [RHEA:12813]
Member: UDP-N-acetylmuramoyl-L-alanine--D-glutamate ligase (EC 6.3.2.9). Genes: murD (AQZ52_15365, A0A124JTJ6)
  UDP-N-acetyl-alpha-D-muramoyl-L-alanine + D-glutamate + ATP = UDP-N-acetyl-alpha-D-muramoyl-L-alanyl-D-glutamate + ADP + phosphate + H(+) [RHEA:16429]
Member: UDP-N-acetylglucosamine 1-carboxyvinyltransferase (EC 2.5.1.7). Genes: murA (AQZ52_01500, A0A117UZF6)
  phosphoenolpyruvate + UDP-N-acetyl-alpha-D-glucosamine = UDP-N-acetyl-3-O-(1-carboxyvinyl)-alpha-D-glucosamine + phosphate [RHEA:18681]
Member: UDP-N-acetylmuramate--L-alanine ligase (EC 6.3.2.8). Genes: murC (AQZ52_15380, A0A117USX1)
  UDP-N-acetyl-alpha-D-muramate + L-alanine + ATP = UDP-N-acetyl-alpha-D-muramoyl-L-alanine + ADP + phosphate + H(+) [RHEA:23372]
Member: UDP-N-acetylmuramoyl-L-alanyl-D-glutamate--2,6-diaminopimelate ligase (EC 6.3.2.13). Genes: murE (AQZ52_15350, A0A124JTI5)
  UDP-N-acetyl-alpha-D-muramoyl-L-alanyl-D-glutamate + meso-2,6-diaminopimelate + ATP = UDP-N-acetyl-alpha-D-muramoyl-L-alanyl-gamma-D-glutamyl-meso-2,6-diaminopimelate + ADP + phosphate + H(+) [RHEA:23676]
Member: peptidoglycan glycosyltransferase (EC 2.4.99.28). Genes: mrdB (AQZ52_09975, A0A117UUC9), mtgA (AQZ52_05960, A0A117UXN7), AQZ52_09220 (A0A124JUZ9), AQZ52_03960 (A0A124JVM1)
  [GlcNAc-(1->4)-Mur2Ac(oyl-L-Ala-gamma-D-Glu-L-Lys-D-Ala-D-Ala)](n)-di-trans,octa-cis-undecaprenyl diphosphate + beta-D-GlcNAc-(1->4)-Mur2Ac(oyl-L-Ala-gamma-D-Glu-L-Lys-D-Ala-D-Ala)-di-trans,octa-cis-undecaprenyl diphosphate = [GlcNAc-(1->4)-Mur2Ac(oyl-L-Ala-gamma-D-Glu-L-Lys-D-Ala-D-Ala)](n+1)-di-trans,octa-cis-undecaprenyl diphosphate + di-trans,octa-cis-undecaprenyl diphosphate + H(+) [RHEA:23708]
Member: UDP-N-acetylmuramoyl-tripeptide--D-alanyl-D-alanine ligase (EC 6.3.2.10). Genes: murF (AQZ52_15355, A0A124JTI7)
  D-alanyl-D-alanine + UDP-N-acetyl-alpha-D-muramoyl-L-alanyl-gamma-D-glutamyl-meso-2,6-diaminopimelate + ATP = UDP-N-acetyl-alpha-D-muramoyl-L-alanyl-gamma-D-glutamyl-meso-2,6-diaminopimeloyl-D-alanyl-D-alanine + ADP + phosphate + H(+) [RHEA:28374]
Member: phospho-N-acetylmuramoyl-pentapeptide-transferase (EC 2.7.8.13). Genes: mraY (AQZ52_15360, A0A124JTI6)
  UDP-N-acetyl-alpha-D-muramoyl-L-alanyl-gamma-D-glutamyl-meso-2,6-diaminopimeloyl-D-alanyl-D-alanine + di-trans,octa-cis-undecaprenyl phosphate = di-trans,octa-cis-undecaprenyl diphospho-N-acetyl-alpha-D-muramoyl-L-alanyl-D-glutamyl-meso-2,6-diaminopimeloyl-D-alanyl-D-alanine + UMP [RHEA:28386]
Member: undecaprenyldiphospho-muramoylpentapeptide beta-N-acetylglucosaminyltransferase (EC 2.4.1.227). Genes: murG (AQZ52_15375, A0A124JTJ7)
  di-trans,octa-cis-undecaprenyl diphospho-N-acetyl-alpha-D-muramoyl-L-alanyl-D-glutamyl-meso-2,6-diaminopimeloyl-D-alanyl-D-alanine + UDP-N-acetyl-alpha-D-glucosamine = di-trans,octa-cis-undecaprenyl diphospho-[N-acetyl-alpha-D-glucosaminyl-(1->4)]-N-acetyl-alpha-D-muramoyl-L-alanyl-D-glutamyl-meso-2,6-diaminopimeloyl-D-alanyl-D-alanine + UDP + H(+) [RHEA:31227]
Other members. Genes: AQZ52_12550 (A0A117UV79), murJ (AQZ52_04805, A0A117UXB9), AQZ52_05840 (A0A117UXN6), AQZ52_06015 (A0A117UXP7), AQZ52_04200 (A0A124JWA7)
